A KEGG organism pathway
Organism: Polypterus senegalus (gray bichir) (Eukaryotes > Animals > Fishes > other Actinopterygii)
Genes are placed on KEGG's reference pathway by orthology. The organism may not use every step.

## Reaction sequence 1 (genes listed for only part of it)
Step 1: D-Glucose 1-phosphate => UDP-glucose. UTP + D-Glucose 1-phosphate <=> Diphosphate + UDP-glucose (R00289, EC 2.7.7.9). Catalysed by UTP--glucose-1-phosphate uridylyltransferase: ugp2b (120516642), 120539184.
Step 2: UDP-glucose => Amylose. UDP-glucose + Amylose <=> UDP + Amylose (R00292, EC 2.4.1.11). Catalysed by glycogen synthase: gys2 (120539544), gys1 (120543187); glycogenin: gyg2 (120522851), gyg1a (120533765).
Step 3: From the substrate of step 1: D-Glucose 1-phosphate => ADP-glucose. Reaction R00948. No gene is listed for this step.
Step 4: ADP-glucose => Amylose. Reaction R02421. No gene is listed for this step.
Step 5: Amylose <=> Starch (R02110, EC 2.4.1.18). Catalysed by 1,4-alpha-glucan branching enzyme: 120523552.

## Reaction sequence 2
Step 1: Starch => D-Glucose 1-phosphate. Starch + Orthophosphate <=> Amylose + D-Glucose 1-phosphate (R02111, EC 2.4.1.1). Catalysed by glycogen phosphorylase: pygb (120517027), pygl (120518381), 120539269; glycogen debranching enzyme: agla (120515140).
Step 2: D-Glucose 1-phosphate <=> D-Glucose 6-phosphate (R08639, EC 5.4.2.2). Catalysed by phosphoglucomutase: pgm1 (120515254).

## Further reactions
- D-Glucose => D-Glucose 6-phosphate. ATP + D-Glucose <=> ADP + D-Glucose 6-phosphate (R00299, EC 2.7.1.1, 2.7.1.2). Catalysed by hexokinase: hkdc1 (120517281), 120519331, hk2 (120538866), 120542585; glucokinase: gck (120538964).
- D-Glucose 6-phosphate => D-Glucose. D-Glucose 6-phosphate + H2O <=> D-Glucose + Orthophosphate (R00303, EC 3.1.3.9). Catalysed by glucose-6-phosphatase: g6pc3 (120517261), 120517264, g6pc1a.2 (120517265), 120517805, 120517997, 120531800.
- D-Glucose 6-phosphate <=> D-Fructose 6-phosphate (R00771, EC 5.3.1.9). Catalysed by glucose-6-phosphate isomerase: gpib (120535609).
- D-Glucose 1-phosphate => alpha-D-Glucose 1,6-bisphosphate. 3-Phospho-D-glyceroyl phosphate + D-Glucose 1-phosphate <=> 3-Phospho-D-glycerate + alpha-D-Glucose 1,6-bisphosphate (R01660, EC 2.7.1.106). Catalysed by glucose-1,6-bisphosphate synthase: pgm2l1 (120523926).
- Cellobiose => D-Glucose. Cellobiose + H2O <=> 2 D-Glucose (R00306, EC 3.2.1.21). Catalysed by beta-glucosidase: gba3 (120527770).
- Cellodextrin => Cellobiose + D-Glucose. Cellodextrin + (n-2) H2O <=> (n-2) D-Glucose + Cellobiose (R02887, EC 3.2.1.21). Catalysed by beta-glucosidase: gba3.
- Starch => D-Glucose. Starch + H2O <=> D-Glucose + Starch (R01790, EC 3.2.1.3). Catalysed by maltase-glucoamylase: si (120531461).
- Starch <=> Dextrin + Maltose (R02112, EC 3.2.1.1). Catalysed by alpha-amylase: amy2a (120515118).
- Maltose => D-Glucose. Maltose + H2O <=> 2 D-Glucose (R00028, EC 3.2.1.20). Catalysed by maltase-glucoamylase: si; lysosomal alpha-glucosidase: gaa (120517481), si:ch73-12o23.1 (120542525); neutral alpha-glucosidase C: ganc (120518601).
- Dextrin => D-Glucose. Dextrin + H2O <=> D-Glucose + Dextrin (R01791, EC 3.2.1.3). Catalysed by maltase-glucoamylase: si.
- Maltodextrin => Maltose. Maltodextrin + H2O <=> Maltose (R11262, EC 3.2.1.1). Catalysed by alpha-amylase: amy2a.
- UDP-glucose => D-Glucose 1-phosphate. UDP-glucose + H2O <=> UMP + D-Glucose 1-phosphate (R00287, EC 3.6.1.9). Catalysed by ectonucleotide pyrophosphatase/phosphodiesterase family member 1/3: 120515508, 120516230.
- Sucrose => D-Glucose + D-Fructose. Sucrose + H2O <=> D-Fructose + D-Glucose (R00801, EC 3.2.1.20). Catalysed by maltase-glucoamylase: si; lysosomal alpha-glucosidase: gaa, si:ch73-12o23.1; neutral alpha-glucosidase C: ganc.
- D-Fructose => D-Fructose 6-phosphate. ATP + D-Fructose <=> ADP + D-Fructose 6-phosphate (R00760, EC 2.7.1.1). Catalysed by hexokinase: hkdc1, 120519331, hk2, 120542585.
- beta-D-Glucoside => D-Glucose. beta-D-Glucoside + H2O <=> D-Glucose + ROH (R03527, EC 3.2.1.21). Catalysed by beta-glucosidase: gba3.

## Other genes on the map
- pgm2 (120527644): phosphoglucomutase-2 [K15779; EC 5.4.2.2, 5.4.2.7]

Name of this pathway: Starch and sucrose metabolism - Polypterus senegalus (gray bichir)
KEGG pathway psex00500
Class: Metabolism > Carbohydrate metabolism

## Modules complete in this genome
- Glycogen degradation, glycogen => glucose-6P (M00855)
- Glycogen biosynthesis, glucose-1P => glycogen/starch (M00854)
